A KEGG organism pathway
Organism: Hydrogenovibrio marinus (Prokaryotes > Bacteria > other Gammaproteobacteria > Hydrogenovibrio)
Derived from the reference map by orthology, which does not show that the pathway is active here.

## Genes
  rppH (HVMH_1393): RNA pyrophosphohydrolase [K08311; EC 3.6.1.-]
  HVMH_1638: hypothetical protein [K08300; EC 3.1.26.12]
  eno (HVMH_1263): enolase [K01689; EC 4.2.1.11]
  pnp (HVMH_1143): polyribonucleotide nucleotidyltransferase [K00962; EC 2.7.7.8]
  HVMH_1368: RNA helicase [K11927; EC 5.6.2.7]
  rhlE (HVMH_1369): ATP-dependent RNA helicase RhlE [K11927; EC 5.6.2.7]
  vacB (HVMH_1612): ribonuclease R [K12573; EC 3.1.13.1]
  deaD-1 (HVMH_2178): ATP-dependent RNA helicase DeaD [K05592; EC 5.6.2.7]
  recQ (HVMH_2155): ATP-dependent DNA helicase RecQ [K03654; EC 5.6.2.4]
  rho (HVMH_0123): transcription termination factor Rho [K03628]
  dnaK (HVMH_1711): chaperone protein DnaK [K04043]
  groL1 (HVMH_0376): 60 kDa chaperonin 1 [K04077; EC 5.6.1.7]
  HVMH_1104: hypothetical protein [K03666]
  ppk (HVMH_2011): polyphosphate kinase [K00937; EC 2.7.4.1]
  HVMH_0427: polyphosphate kinase 2 [K22468; EC 2.7.4.34]
  pcnB (HVMH_1767): poly(A) polymerase I [K00970; EC 2.7.7.19]

This pathway is RNA degradation - Hydrogenovibrio marinus.
KEGG pathway hmar03018
Class: Genetic Information Processing > Folding, sorting and degradation
